Organism: Lachnellula occidentalis. Proteins placed by automatic annotation (unreviewed entries).

Sub-pathway: acetyl-CoA from acetate
Step 1 of 2: acetate kinase (EC 2.7.2.1). Genes: B12J7.040 (LOCC1_G001281, A0A8H8UK53)
  acetate + ATP = acetyl phosphate + ADP [RHEA:11352]

Pathway: acetyl-CoA biosynthesis (metabolic intermediate biosynthesis) in Lachnellula occidentalis.
